# ABC transporters - Bacillus glycinifermentans
KEGG pathway bgy02010
Organism: Bacillus glycinifermentans (Prokaryotes > Bacteria > Bacilli > Bacillus)
Projected from a reference pathway through KEGG orthologs, so not all of it need apply to this organism.
Class: Environmental Information Processing > Membrane transport

Interactions and regulation (reference wiring, genes placed by orthology)
* Sulfate/Thiosulfate is linked to the complex of BGLY_1370 [cysA] + BGLY_1369 [cysW] + BGLY_1368 [cysU] (relation type not given).
* Orthophosphate is linked to the complex of pstB1/pstB2 + yqgI + yqgH + pstS (relation type not given).
* Teichoic acid is linked to the complex of BGLY_4209 [tagH] + BGLY_4210 [tagG] (relation type not given).
* Alkanesulfonate is linked to the complex of ssuB + ssuC + ssuA (relation type not given).
* L-Aspartate/L-Glutamate/L-Glutamine is linked to the complex of BGLY_3193 [peb1A] + BGLY_3194 [peb1B]/BGLY_3195 [peb1B] + glnQ (relation type not given).
* Hemine is linked to the complex of BGLY_2624 [hrtA] + BGLY_2623 [hrtB] (relation type not given).
* Bacitracin is linked to the complex of bcrA + bcrB (relation type not given).
* Molybdate is linked to the complex of yvgM + yvgL (relation type not given).
* L-Cystine is linked to the complex of tcyC + yckA/tcyB + yckB/yckK (relation type not given).
* L-Arginine/L-Lysine/L-Histidine is linked to the complex of BGLY_2851 [artP] + artQ + artM (relation type not given).
* S-Methyl-L-cysteine is linked to the complex of yxeO + yxeN + yxeM (relation type not given).
* Maltose/Maltodextrin is linked to msmX/BGLY_3824 [msmX] (relation type not given).
* Betaine/Choline/L-Proline is linked to the complex of opuAA + opuAB + opuAC (relation type not given).
* Betaine/Choline/L-Proline is linked to the complex of opuCA1/opuCA2 + opuCB1 group (opuCB1, opuCD1, opuCD2, opuCB2) + opuCC/BGLY_1006 [opuC] (relation type not given).
* Galactose oligosaccharide/Cyclomaltodextrin/Maltodextrin is linked to the complex of msmX/BGLY_3824 [msmX] + mdxG/ganQ + mdxF/ganP + mdxE/cycB (relation type not given).
* Melibiose/Raffinose/Isomaltotriose is linked to the complex of msmX/BGLY_3824 [msmX] + amyC/BGLY_3827 [msmG] + amyD/yurN + msmE/BGLY_3829 [msmE] (relation type not given).
* Mannitol/D-Sorbitol is linked to msmX/BGLY_3824 [msmX] (relation type not given).
* D-Methionine is linked to the complex of metN1/metN2 + metP/BGLY_0992 [metI] + yhcJ/metQ/BGLY_3582 [metQ] (relation type not given).
* Sucrose/Maltose/alpha,alpha-Trehalose is linked to msmX/BGLY_3824 [msmX] (relation type not given).
* Aldotetraouronic acid is linked to BGLY_0884 [lplA]/BGLY_0885 [lplA] (relation type not given).
* Oligopeptide is linked to the complex of oppF + oppD + oppC + oppB + oppA (relation type not given).
* Dipeptide is linked to the complex of dppD + dppC + dppB + dppE (relation type not given).
* Cellobiose is linked to msmX/BGLY_3824 [msmX] (relation type not given).
* alpha-1,5-L-Arabinobiose/alpha-1,5-L-Arabinotriose/alpha-1,5-L-Arabinotetraose is linked to the complex of msmX/BGLY_3824 [msmX] + araQ + araP + araN (relation type not given).
* Chitobiose is linked to msmX/BGLY_3824 [msmX] (relation type not given).
* Fe(III)dicitrate is linked to the complex of BGLY_0394 [fecB]/BGLY_1148 [fecB] + BGLY_0395 [fecC]/BGLY_1149 [fecC] + yfmF + BGLY_0396 [fecD]/BGLY_1150 [fecD] (relation type not given).
* Manganese is linked to the complex of mntB + mntD + BGLY_3937 [mntC] (relation type not given).
* D-Glucose/D-Mannose is linked to msmX/BGLY_3824 [msmX] (relation type not given).
* Adenosine/Inosine/Uridine is linked to the complex of BGLY_3723 [bmpA] + yufQ + yufO + yufP (relation type not given).
* Zinc cation is linked to the complex of BGLY_2962 [znuC] + BGLY_2961 [znuB] + yrpE/BGLY_3621 [znuA] (relation type not given).
* AI-2/D-Ribose/D-Xylose is linked to the complex of rbsA + rbsC + rbsB/BGLY_0450 [rbsB] (relation type not given).
* Biotin is linked to BGLY_3768 [bioY] (relation type not given).
* Biotin is linked to the complex of ykoC/BGLY_0155 [ecfT] + ecfA1 + BGLY_3768 [bioY] + ecfA2 (relation type not given).

Genes
* opuAA (BGLY_0365): Glycine betaine transport ATP-binding protein OpuAA [K02000; EC 7.6.2.9]
* opuAB (BGLY_0366): Glycine betaine transport system permease protein OpuAB [K02001]
* opuAC (BGLY_0367): Glycine betaine-binding protein OpuAC [K02002]
* yvgM (BGLY_1183): molybdate transport system permease [K02018]
* yvgL (BGLY_1182): molybdate transport system substrate-binding protein [K02020]
* pstB1 (BGLY_2946): Phosphate import ATP-binding protein PstB 1 [K02036; EC 7.3.2.1]
* pstB2 (BGLY_2947): Phosphate import ATP-binding protein PstB 2 [K02036; EC 7.3.2.1]
* yqgH (BGLY_2949): putative ABC transporter permease protein YqgH [K02037]
* yqgI (BGLY_2948): putative ABC transporter permease protein YqgI [K02038]
* pstS (BGLY_2950): Phosphate-binding protein PstS [K02040]
* BGLY_1370: sulfate ABC transporter ATP-binding protein [K02045; EC 7.3.2.3]
* BGLY_1368: sulfate ABC transporter permease [K02046]
* BGLY_1369: sulfate transport system permease CysW [K02047]
* metN1 (BGLY_0991): Methionine import ATP-binding protein MetN 1 [K02071]
* metN2 (BGLY_3850): Methionine import ATP-binding protein MetN 2 [K02071]
* BGLY_0992: binding-protein dependent transport system inner membrane protein [K02072]
* metP (BGLY_3849): Methionine import system permease protein MetP [K02072]
* yhcJ (BGLY_0993): ABC transporter [K02073]
* BGLY_3582: lipoprotein [K02073]
* metQ (BGLY_3848): ABC transporter substrate-binding protein [K02073]
* yckB (BGLY_0392): ABC transporter substrate-binding protein [K02424]
* yckK (BGLY_0430): solute-binding family protein 3 YckK [K02424]
* BGLY_3768: bioY family protein [K03523]
* BGLY_1006: choline ABC transporter (choline-binding lipoprotein) [K05845]
* opuCC (BGLY_4034): Glycine betaine/carnitine/choline-binding protein OpuCC [K05845]
* opuCB1 (BGLY_1005): Glycine betaine/carnitine/choline transport system permease protein OpuCB [K05846]
* opuCD1 (BGLY_1007): Glycine betaine/carnitine/choline transport system permease protein OpuCD [K05846]
* opuCD2 (BGLY_4033): Glycine betaine/carnitine/choline transport system permease protein OpuCD [K05846]
* opuCB2 (BGLY_4035): Glycine betaine/carnitine/choline transport system permease protein OpuCB [K05846]
* opuCA1 (BGLY_1004): Glycine betaine/carnitine/choline transport ATP-binding protein OpuCA [K05847; EC 7.6.2.9]
* opuCA2 (BGLY_4036): Glycine betaine/carnitine/choline transport ATP-binding protein OpuCA [K05847; EC 7.6.2.9]
* rbsD (BGLY_4241): D-ribose pyranase [K06726; EC 5.4.99.62]
* BGLY_3723: lipoprotein, Bmp family [K07335]
* BGLY_4210: teichoic acid s permease [K09692]
* BGLY_4209: ATP-binding teichoic acid transporter component [K09693; EC 7.5.2.4]
* ftsX (BGLY_4162): cell-division protein [K09811]
* ftsE (BGLY_4163): Cell division ATP-binding protein FtsE [K09812]
* BGLY_2623: ABC transporter, permease protein [K09813]
* BGLY_2624: ABC transporter, ATP-binding protein [K09814; EC 7.6.2.-]
* yrpE (BGLY_3120): putative metal-binding protein YrpE [K09815]
* BGLY_3621: periplasmic solute binding protein [K09815]
* BGLY_2961: transcriptional regulator [K09816]
* BGLY_2962: ABC transporter [K09817; EC 7.2.2.20]
* yckA (BGLY_0391): amino acid ABC transporter permease [K10009]
* tcyB (BGLY_0429): L-cystine transport system permease protein TcyB [K10009]
* tcyC (BGLY_0428): L-cystine import ATP-binding protein TcyC [K10010; EC 7.4.2.1]
* BGLY_3193: amino acid ABC transporter substrate-binding protein [K10039]
* BGLY_3194: amino acid ABC transporter, permease protein [K10040]
* BGLY_3195: glutamine ABC transporter permease [K10040]
* glnQ (BGLY_3192): Glutamine transport ATP-binding protein GlnQ [K10041; EC 7.4.2.1]
* msmX (BGLY_1085): multiple sugar-binding transport ATP-binding protein [K10112; EC 7.5.2.-]
* BGLY_3824: multiple sugar ABC transporter ATP-binding protein [K10112; EC 7.5.2.-]
* msmE (BGLY_1166): multiple sugar-binding protein MsmE [K10117]
* BGLY_3829: fructose amino acid-binding lipoprotein [K10117]
* amyD (BGLY_1167): sugar transporter AmyD [K10118]
* yurN (BGLY_3828): putative ABC transporter permease protein YurN [K10118]
* amyC (BGLY_1168): maltose transport protein AmyC [K10119]
* BGLY_3827: fructose-amino acid permease [K10119]
* BGLY_0450: ribose ABC transporter ribose-binding protein [K10439]
* rbsB (BGLY_4244): ribose ABC transporter ribose-binding protein [K10439]
* rbsC (BGLY_4243): Ribose import permease protein RbsC [K10440]
* rbsA (BGLY_4242): Ribose import ATP-binding protein RbsA [K10441; EC 7.5.2.7]
* BGLY_0453: ribose ABC transporter ribose-binding protein [K10546]
* BGLY_0455: sugar ABC transporter permease [K10547]
* BGLY_0454: sugar ABC transporter ATP-binding protein [K10548; EC 7.5.2.-]
* oppF (BGLY_1260): Oligopeptide transport ATP-binding protein OppF [K10823]
* ssuA (BGLY_0959): aliphatic sulfonate ABC transporter binding lipoprotein [K15553]
* ssuC (BGLY_0960): aliphatic sulfonate ABC transporter permease [K15554]
* ssuB (BGLY_0958): Aliphatic sulfonates import ATP-binding protein SsuB [K15555; EC 7.6.2.14]
* oppA (BGLY_1256): peptide ABC transporter substrate-binding protein [K15580]
* oppB (BGLY_1257): peptide ABC transporter permease [K15581]
* oppC (BGLY_1258): peptide ABC transporter permease [K15582]
* oppD (BGLY_1259): Oligopeptide transport ATP-binding protein OppD [K15583]
* mdxE (BGLY_0688): Maltodextrin-binding protein MdxE [K15770]
* cycB (BGLY_4665): solute-binding family protein 1 [K15770]
* mdxF (BGLY_0689): Maltodextrin transport system permease protein MdxF [K15771]
* ganP (BGLY_4664): putative arabinogalactan oligomer transport system permease protein GanP [K15771]
* mdxG (BGLY_0690): Maltodextrin transport system permease protein MdxG [K15772]
* ganQ (BGLY_4663): putative arabinogalactan oligomer transport system permease protein GanQ [K15772]
* BGLY_4475: transport ATP-binding protein CydD [K16012]
* cydC (BGLY_4474): ABC transporter ATP-binding protein [K16013]
* dppE (BGLY_1389): peptide ABC transporter substrate-binding protein [K16199]
* dppB (BGLY_1386): Dipeptide transport system permease protein DppB [K16200]
* dppC (BGLY_1387): dipeptide ABC transporter permease [K16201]
* dppD (BGLY_1388): peptide ABC transporter ATP-binding protein [K16202]
* BGLY_0155: cobalt ABC transporter permease [K16785]
* ykoC (BGLY_4593): cobalt transport protein [K16785]
* ecfA1 (BGLY_0153): Energy-coupling factor transporter ATP-binding protein EcfA1 [K16786; EC 7.-.-.-]
* ecfA2 (BGLY_0154): Energy-coupling factor transporter ATP-binding protein EcfA2 [K16787; EC 7.-.-.-]
* ytrF (BGLY_3584): acetoin transport system substrate binding protein YtrF [K16918]
* BGLY_3586: ABC transporter, permease protein [K16919]
* ytrE (BGLY_3585): ABC transporter ATP-binding protein YtrE [K16920]
* ytrB (BGLY_3587): ABC transporter [K16921]
* yxeM (BGLY_3632): putative amino-acid-binding protein YxeM [K16961]
* yxeN (BGLY_3631): putative amino-acid permease protein YxeN [K16962]
* yxeO (BGLY_3630): putative amino-acid import ATP-binding protein YxeO [K16963]
* artQ (BGLY_2850): high affinity arginine transport system permease [K17077]
* araN (BGLY_3412): sugar-binding protein [K17234]
* araP (BGLY_3411): L-arabinose transport system permease protein AraP [K17235]
* araQ (BGLY_3410): L-arabinose transport system permease protein AraQ [K17236]
* BGLY_0884: hypothetical protein [K17318]
* BGLY_0885: solute-binding family protein 1 [K17318]
* bmrA (BGLY_0196): ABC transporter [K18104; EC 7.6.2.2]
* BGLY_2408: ABC transporter, ATP-binding protein [K18231]
* yfiB (BGLY_2389): ABC transporter [K18887]
* yfiC (BGLY_2390): ABC transporter [K18888]
* yheI (BGLY_1079): ABC transporter [K18889]
* yknU (BGLY_1639): ABC transporter [K18889]
* yheH (BGLY_1080): ABC transporter [K18890]
* yknV (BGLY_1640): putative ABC transporter ATP-binding protein YknV [K18890]
* bcrA (BGLY_2812): Bacitracin transport ATP-binding protein [K19309]
* bcrB (BGLY_2811): Bacitracin transport permease [K19310]
* mntB (BGLY_3935): manganese ABC transporter ATP-binding protein [K19973; EC 7.2.2.5]
* BGLY_3937: manganese transport system substrate-binding protein [K19975]
* mntD (BGLY_3936): manganese ABC transporter [K19976]
* BGLY_4559: Partial ABC transporter, ATP-binding protein [K20459]
* mrsG (BGLY_4558): putative ABC-transporter integral membrane protein [K20460]
* mrsE (BGLY_4557): putative ABC-transporter integral membrane protein [K20461]
* spaF (BGLY_0316): immunity ABC transporter [K20490]
* BGLY_4560: Partial ABC transporter, ATP-binding protein [K20490]
* spaE (BGLY_0317): immunity ABC transporter [K20491]
* spaG (BGLY_0318): immunity ABC transporter [K20492]
* BGLY_2851: amino acid ABC transporter substrate-binding protein [K23059]
* artM (BGLY_2849): Arginine transport ATP-binding protein ArtM [K23060; EC 7.4.2.1]
* BGLY_1367: sulfate ABC transporter, periplasmic sulfate-binding protein [K23163]
* BGLY_0394: iron-dicitrate ABC transporter binding lipoprotein [K23181]
* BGLY_1148: iron(III) dicitrate-binding lipoprotein [K23181]
* BGLY_0396: iron-dicitrate ABC transporter permease [K23182]
* BGLY_1150: iron-dicitrate ABC transporter permease [K23182]
* BGLY_0395: iron-dicitrate ABC transporter permease [K23183]
* BGLY_1149: iron-dicitrate ABC transporter permease [K23183]
* yfmF (BGLY_0397): Fe(3+)-citrate import ATP-binding protein YfmF [K23184; EC 7.2.2.18]
* yufP (BGLY_3725): putative ABC transporter permease protein YufP [K23535]
* yufQ (BGLY_3726): putative ABC transporter permease protein YufQ [K23536]
* yufO (BGLY_3724): putative ABC transporter ATP-binding protein YufO [K23537]
